LPS O-antigen biosynthesis in Alcanivorax profundi

Class: Bacterial outer membrane biogenesis. Proteins placed by automatic annotation (unreviewed entries).

Member: UDP-N-acetylglucosamine--undecaprenyl-phosphate N-acetylglucosaminephosphotransferase (EC 2.7.8.33). Genes: wecA (D4A39_11965, A0A418XX59)
  di-trans,octa-cis-undecaprenyl phosphate + UDP-N-acetyl-alpha-D-glucosamine = N-acetyl-alpha-D-glucosaminyl-di-trans,octa-cis-undecaprenyl diphosphate + UMP [RHEA:28090]
